L-phenylalanine biosynthesis III (cytosolic, plants)

Organism: Kalanchoe fedtschenkoi
Source: KfedtschenkoiCyc enzyme list, placed on PMN pathways by enzyme name (computationally predicted pathway/genome database)

Identifier: PWY-7432
Pathway class: L-phenylalanine Biosynthesis
Evidence in the reference record: computational

Summary (from the reference record of this pathway):
Phenylalanine is one of the three proteinogenic aromatic amino acids produced only in plants and microorganisms which represents a central metabolite to which a major portion (~30%) of the carbon flux from photosynthesis is being directed [PMID 22554242]. Moreover, L-phenylalanine is precursor for a plethora of compounds which have been shown to be involved in plant defense (flavonoids - [PMID 11743081, 22404468]), signaling and protection (isoflavonoids - [PMID 12644640, 20921162]), reproduction (phenylpropanoids and volatiles - [PMID 20035037]) and general plant fitness (e.g. vitamin E - vitamin E biosynthesis (tocopherols); plastoquinone - plastoquinol-9 biosynthesis I; suberin - suberin monomers biosynthesis). The biosynthesis of L-phenylalanine has been known to comprise two major pathways, the pathway in plants via L-arogenate [PMID 20215586, 17726025] and the pathway via 2-oxo-3-phenylpropanoate utilized in microbes [PMID 15753077]. The plant pathway has been claimed to occur exclusively in plastids (reviewed in [PMID 22554242]). However, this all-plastidal paradigm was challenged when a cytosolic aromatic amino acid transaminase (PPY-AT) was detected in Petunia x hybrida which significantly contributed to the cellular L-phenylalanine biosynthesis. The PPY-AT was shown to exhibit an unusual substrate preference for L-tyrosine as amino donor and 2-oxo-3-phenylpropanoate as substrate forming L-phenylalanine and 4-hydroxyphenylpyruvate. Although PPY-AT also could utilize L-glutamate for L-phenylalanine formation the catalytic efficiency was clearly lower. The tyrosine:phenylpyruvate aminotransferase also catalyzed the corresponding reverse reactions with both co-substrates, i.e. 4-hydroxyphenylpyruvate and 2-oxoglutarate, respectively but with considerably less activity. The new cytosolic aromatic amino acid transaminase step was discussed as mediator for the interconnection of L-tyrosine catabolismus and L-phenylalanine anabolismus which will add another level of complexity to L-phenylalanine metabolism in plants [PMID 24270997]. The exactly same forward and reverse reactions were also carried out by a Cucumis melo aromatic amino acid transaminase [PMID 24270997] which had been previously reported to be involved in the formation of L-phenylalanine-derived volatiles in melon [PMID 20065117]. The generated 4-hydroxyphenylpyruvate produced in the forward reaction with 2-oxo-3-phenylpropanoate and L-tyrosine has been proposed to be involved in the formation of homogentisate which in turn for example feeds into vitamin E (tocopherols and tocotrienols) biosynthesis (e.g. vitamin E biosynthesis (tocotrienols)) [PMID 24270997]. The preceding enzymatic step in the pathway converting prephenate to 2-oxo-3-phenylpropanoate catalyzed by prephenyl dehydratase (PDT) remains to be elucidated although the catalytic activity was observed in extracts from Petunia petals [PMID 24270997].

Steps:
1. H+ + prephenate => 3-phenyl-2-oxopropanoate + H2O + CO2 (EC 4.2.1.51; PREPHENATEDEHYDRAT-RXN)
   enzyme: prephenate dehydratase, encoded by Kaladp0010s0129, Kaladp0060s0386, Kaladp0001s0230
2. L-phenylalanine + 2-oxoglutarate <=> 3-phenyl-2-oxopropanoate + L-glutamate (EC 2.6.1.57; PHEAMINOTRANS-RXN)
   no enzyme is linked to this step in the database
   follows step 3
3. L-tyrosine + 3-phenyl-2-oxopropanoate <=> 3-(4-hydroxyphenyl)pyruvate + L-phenylalanine (EC 2.6.1.57; RXN-15200)
   enzyme: x aminotransferase, encoded by Kaladp0053s0277, Kaladp0009s0031, Kaladp0039s0071, Kaladp0953s0002, Kaladp0192s0038
   follows step 1
4. 3-(4-hydroxyphenyl)pyruvate + dioxygen => CO2 + homogentisate (EC 1.13.11.27; 4-HYDROXYPHENYLPYRUVATE-DIOXYGENASE-RXN)
   enzyme: 4-hydroxyphenylpyruvate dioxygenase, encoded by Kaladp0673s0003, Kaladp0380s0001

Genes (10): Kaladp0010s0129, Kaladp0060s0386, Kaladp0001s0230, Kaladp0053s0277, Kaladp0009s0031, Kaladp0039s0071, Kaladp0953s0002, Kaladp0192s0038, Kaladp0673s0003, Kaladp0380s0001
